Organism: Rattus norvegicus (translated from human by orthology)

Regulation collected from pathway and interaction resources:
- E2f4 regulates transcription of [this gene product] [HOCOMOCO, HTRIdb, JASPAR, PAZAR, DoRothEA confidence C; PMID 17531812]
- Binding partners, no direction known: Dgcr6 [HuRI, IntAct; PMID 32296183]; Ints3 [HINT, IntAct; PMID 19683501, 24630995, 38570683]

Target: Inip
Identifier: A0A8I5ZKB5